miR-758 (seed UUGUGAC)
Pan troglodytes, TargetScanHuman 8.0

Members: ptr-miR-758 UUUGUGACCUGGUCCACUAACC

Method: default predictions from seed matches in 3' UTRs; a lower score predicts stronger repression; sites lie in this species' sequence aligned to the human 3' UTR, and genes are matched by the human symbol

Cumulative weighted context++ score -0.4 or lower (16):
C9orf38, AL627171.2, C5orf15, NAA40, TERB1, PPP1R7, MEPE, SUCNR1, ZNF772, LIN7A, ZFPM2, B3GNT9, RBM15B, SLC25A16, MAP2K1, AC012215.1

Score from -0.4 to -0.2 (57):
AC138655.1, ADAMTS17, AHCY, ANGPT2, AQPEP, BMP7, C1orf198, C6H6orf120, CAMK4, CDH6, CNNM4, CPEB4, CYP7B1, DARS2, DCDC2B, DNAJC28, EIF1, FAM13A, FBN1, FLI1, FRRS1L, GOLPH3, GREM2, HLF, HYCC1,
ILK, KDM6A, LAMC1, LYRM2, MEIS2, MIA3, MRPL3, NOP2, PGP, PGRMC1, PKIA, PRKAR2B, PUM2, RABEP1, RHOQ, SEPTIN8, SLC14A1, SPIN1, ST6GAL2, ST6GALNAC3, STK40, SUN2, TAB1, TFRC, TMPPE,
TSC22D2, UTP4, VAPB, VMP1, ZBTB7A, ZNF613, ZNF618

Score weaker than -0.2, or not scored (201):
ZNF609, XYLT1, PIK3CA, SGIP1, COL4A4, C2orf91, ITGB6, FTSJ3, BHLHE41, ZBTB38, CASP3, CSNK1G1, BICRA, GSTO2, XPO4, STAT5B, CFL2, C3orf14, SYNGR2, C1GALT1, HNRNPU, SYNM, S1PR1, RBMS2, CENPP,
ETV6, STXBP1, TET3, GDE1, TMEM59, GPR61, PGM3, WWC1, TFCP2L1, CACUL1, PAX6, ERC1, KPNA3, WDR41, RYBP, CBX5, CAMK2N1, TMEM65, FGFBP3, SOCS7, PLA2R1, HIPK3, SLC38A1, DSTN, LURAP1,
KIF24, PLPP3, GJA9, FBRSL1, FASTK, NCOA3, RELN, MOB3B, ZRSR1, CSNK1A1, HSPA4L, ATP2B2, MEF2C, PSTPIP1, IL6ST, RAB29, RNF150, ABHD10, MIPOL1, ANG, SLC46A1, PLCL1, USP31, SPTLC2, MXD1,
USP6NL, RASSF8, TRIP11, DGKH, EIF5B, EAF1, WAC, HMCES, MTDH, MAP4K3, C15orf38-AP3S2, DACT3, TP53I11, CCNG1, ARMC10, ASXL2, ADAMTS5, CDHR2, ERMP1, EEA1, ENPP6, HMGB3, LRRC40, RWDD4, MYCBP,
LRIT3, UNC5D, SPATA17, KCNV1, SPEG, NFE2L3, NT5C1A, HMGA1, GALNT10, FGD1, REPS2, GFAP, MYH9, WDR31, ENTPD7, OSBPL10, SEC16B, TCF7L1, UTP14C, NOTCH2, ANGPTL3, GPR37, RBFOX3, GAD2, PATJ,
VIL1, CUX2, CALCR, TCEANC, PGPEP1, FBXL7, ANTXR2, DDX5, BAMBI, MAP7, PDE7B, MCMDC2, FAM161A, NPNT, TMEM229B, CENPO, ELOC, SURF2, C11orf30, IDH2, NOC3L, TBX4, CADM1, SNTB2, DCUN1D1,
MAD2L1, CTD-2054N24.2, PLXDC2, CDK19, TSPOAP1, OTX1, CAMK1D, SCN1A, NSUN3, MMP16, BACH2, SRRM4, KHSRP, HIC2, SRSF10, CNTD1, CDK13, NUP37, ZFHX3, IAH1, VEZF1, A1CF, ABCA1, JADE2, JOSD1,
FBXL20, PTGR3, YIPF4, SNX11, ZC3H14, TFAM, KBTBD13, DUSP1, AP3S2, DCUN1D5, SPRY1, PPP2R2C, GRIK3, SLC12A3, STRN, ZBTB20, SH2D7, STRN3, QTMAN, ADD1, USP15, SV2C, DDX19B, MBNL3, ARHGAP36,
C1H1orf21
